A KEGG organism pathway
Organism: Oenanthe melanoleuca (Eastern black-eared wheatear) (Eukaryotes > Animals > Birds > Passeriformes)
The steps and any description are KEGG's general ones. This genome's genes are matched to them by orthology.

## Reactions
* L-Tyrosine => L-Tyrosyl-tRNA(Tyr). ATP + L-Tyrosine + tRNA(Tyr) <=> AMP + Diphosphate + L-Tyrosyl-tRNA(Tyr) (R02918, EC 6.1.1.1). Catalysed by tyrosyl-tRNA synthetase: YARS2 (130248678), YARS1 (130262164).
* L-Alanine => L-Alanyl-tRNA. ATP + L-Alanine + tRNA(Ala) <=> AMP + Diphosphate + L-Alanyl-tRNA (R03038, EC 6.1.1.7). Catalysed by alanyl-tRNA synthetase: AARS2 (130250775), AARS1 (130257670).
* L-Arginine => L-Arginyl-tRNA(Arg). ATP + L-Arginine + tRNA(Arg) <=> AMP + Diphosphate + L-Arginyl-tRNA(Arg) (R03646, EC 6.1.1.19). Catalysed by arginyl-tRNA synthetase: RARS2 (130251288), RARS1 (130258968).
* L-Asparagine => L-Asparaginyl-tRNA(Asn). ATP + L-Asparagine + tRNA(Asn) <=> AMP + Diphosphate + L-Asparaginyl-tRNA(Asn) (R03648, EC 6.1.1.22). Catalysed by asparaginyl-tRNA synthetase: NARS2 (130250507), NARS1 (130265037).
* L-Asparaginyl-tRNA(Asn) => L-Aspartyl-tRNA(Asn). L-Asparaginyl-tRNA(Asn) + L-Glutamate + Orthophosphate + ADP <=> L-Aspartyl-tRNA(Asn) + L-Glutamine + ATP + H2O (R04212, EC 6.3.5.6). Catalysed by aspartyl-tRNA(Asn)/glutamyl-tRNA(Gln) amidotransferase subunit A: QRSL1 (130250725); aspartyl-tRNA(Asn)/glutamyl-tRNA(Gln) amidotransferase subunit B: GATB (130252774); aspartyl-tRNA(Asn)/glutamyl-tRNA(Gln) amidotransferase subunit C: GATC (130259869).
* L-Cysteine => L-Cysteinyl-tRNA(Cys). ATP + L-Cysteine + tRNA(Cys) <=> AMP + Diphosphate + L-Cysteinyl-tRNA(Cys) (R03650, EC 6.1.1.16). Catalysed by cysteinyl-tRNA synthetase: CARS1 (130254316), CARS2 (130260045).
* L-Glutamine => Glutaminyl-tRNA. ATP + L-Glutamine + tRNA(Gln) <=> AMP + Diphosphate + Glutaminyl-tRNA (R03652, EC 6.1.1.18). Catalysed by glutaminyl-tRNA synthetase: QARS1 (130258197).
* Glutaminyl-tRNA => L-Glutamyl-tRNA(Gln). Glutaminyl-tRNA + L-Glutamate + Orthophosphate + ADP <=> L-Glutamyl-tRNA(Gln) + L-Glutamine + ATP + H2O (R03905, EC 6.3.5.7). Catalysed by aspartyl-tRNA(Asn)/glutamyl-tRNA(Gln) amidotransferase subunit A: QRSL1; aspartyl-tRNA(Asn)/glutamyl-tRNA(Gln) amidotransferase subunit B: GATB; aspartyl-tRNA(Asn)/glutamyl-tRNA(Gln) amidotransferase subunit C: GATC.
* Glycine => Glycyl-tRNA(Gly). ATP + Glycine + tRNA(Gly) <=> AMP + Diphosphate + Glycyl-tRNA(Gly) (R03654, EC 6.1.1.14). Catalysed by glycyl-tRNA synthetase: GARS1 (130249655).
* L-Histidine => L-Histidyl-tRNA(His). ATP + L-Histidine + tRNA(His) <=> AMP + Diphosphate + L-Histidyl-tRNA(His) (R03655, EC 6.1.1.21). Catalysed by histidyl-tRNA synthetase: 130258790, 130258791.
* L-Isoleucine => L-Isoleucyl-tRNA(Ile). ATP + L-Isoleucine + tRNA(Ile) <=> AMP + Diphosphate + L-Isoleucyl-tRNA(Ile) (R03656, EC 6.1.1.5). Catalysed by isoleucyl-tRNA synthetase: IARS2 (130250515), IARS1 (130258182).
* L-Leucine => L-Leucyl-tRNA. ATP + L-Leucine + tRNA(Leu) <=> AMP + Diphosphate + L-Leucyl-tRNA (R03657, EC 6.1.1.4). Catalysed by leucyl-tRNA synthetase: LARS2 (130250190), LARS1 (130258656).
* L-Lysine => L-Lysyl-tRNA. ATP + L-Lysine + tRNA(Lys) <=> AMP + Diphosphate + L-Lysyl-tRNA (R03658, EC 6.1.1.6). Catalysed by lysyl-tRNA synthetase, class II: KARS1 (130257898).
* L-Methionine => L-Methionyl-tRNA. ATP + L-Methionine + tRNA(Met) <=> AMP + Diphosphate + L-Methionyl-tRNA (R03659, EC 6.1.1.10). Catalysed by methionyl-tRNA synthetase: MARS2 (130252969), MARS1 (130265780).
* L-Methionyl-tRNA + 10-Formyltetrahydrofolate <=> Tetrahydrofolate + N-Formylmethionyl-tRNA (R03940, EC 2.1.2.9). Catalysed by methionyl-tRNA formyltransferase: MTFMT (130257428).
* L-Phenylalanine => L-Phenylalanyl-tRNA(Phe). ATP + L-Phenylalanine + tRNA(Phe) <=> AMP + Diphosphate + L-Phenylalanyl-tRNA(Phe) (R03660, EC 6.1.1.20). Catalysed by phenylalanyl-tRNA synthetase alpha chain: FARS2 (130249127), FARSA (130262761); phenylalanyl-tRNA synthetase beta chain: FARSB (130256746).
* L-Proline => L-Prolyl-tRNA(Pro). ATP + L-Proline + tRNA(Pro) <=> AMP + Diphosphate + L-Prolyl-tRNA(Pro) (R03661, EC 6.1.1.15). Catalysed by prolyl-tRNA synthetase: PARS2 (130256079); bifunctional glutamyl/prolyl-tRNA synthetase: EPRS1 (130250513).
* L-Serine => L-Seryl-tRNA(Ser). ATP + L-Serine + tRNA(Ser) <=> AMP + Diphosphate + L-Seryl-tRNA(Ser) (R03662, EC 6.1.1.11). Catalysed by seryl-tRNA synthetase: SARS2 (130262751), SARS1 (130263653).
* L-Threonine => L-Threonyl-tRNA(Thr). ATP + L-Threonine + tRNA(Thr) <=> AMP + Diphosphate + L-Threonyl-tRNA(Thr) (R03663, EC 6.1.1.3). Catalysed by threonyl-tRNA synthetase: 130257467, TARS2 (130263397), TARS1 (130264688).
* L-Tryptophan => L-Tryptophanyl-tRNA(Trp). ATP + L-Tryptophan + tRNA(Trp) <=> AMP + Diphosphate + L-Tryptophanyl-tRNA(Trp) (R03664, EC 6.1.1.2). Catalysed by tryptophanyl-tRNA synthetase: WARS1 (130254461), WARS2 (130256385).
* L-Aspartate => L-Aspartyl-tRNA(Asp). tRNA(Asp) + L-Aspartate + ATP <=> L-Aspartyl-tRNA(Asp) + Diphosphate + AMP (R05577, EC 6.1.1.12). Catalysed by aspartyl-tRNA synthetase: DARS2 (130256101); aspartyl-tRNA synthetase: DARS1 (130255355).
* L-Glutamate => L-Glutamyl-tRNA(Glu). tRNA(Glu) + L-Glutamate + ATP <=> L-Glutamyl-tRNA(Glu) + Diphosphate + AMP (R05578, EC 6.1.1.17). Catalysed by glutamyl-tRNA synthetase: EARS2 (130259199); bifunctional glutamyl/prolyl-tRNA synthetase: EPRS1.
* L-Serine => L-Seryl-tRNA(Sec). ATP + L-Serine + tRNA(Sec) <=> AMP + Diphosphate + L-Seryl-tRNA(Sec) (R08218, EC 6.1.1.11). Catalysed by seryl-tRNA synthetase: SARS2, SARS1.
* L-Seryl-tRNA(Sec) => O-Phosphoseryl-tRNA(Sec). L-Seryl-tRNA(Sec) + ATP <=> O-Phosphoseryl-tRNA(Sec) + ADP (R08223, EC 2.7.1.164). Catalysed by O-phosphoseryl-tRNA(Sec) kinase: PSTK (130255024).
* O-Phosphoseryl-tRNA(Sec) => L-Selenocysteinyl-tRNA(Sec). O-Phosphoseryl-tRNA(Sec) + Selenophosphoric acid + H2O <=> L-Selenocysteinyl-tRNA(Sec) + 2 Orthophosphate (R08224, EC 2.9.1.2). Catalysed by O-phospho-L-seryl-tRNASec:L-selenocysteinyl-tRNA synthase: SEPSECS (130252121).

The pathway described above: Aminoacyl-tRNA biosynthesis - Oenanthe melanoleuca (Eastern black-eared wheatear)
KEGG pathway oma00970
Class: Genetic Information Processing > Translation
